Tetrahydrofolate biosynthesis in Boudabousia liubingyangii

Class: Cofactor biosynthesis. Proteins placed by automatic annotation (unreviewed entries).

Sub-pathway: 2-amino-4-hydroxy-6-hydroxymethyl-7,8-dihydropteridine diphosphate from 7,8-dihydroneopterin triphosphate
Step 4 of 4: 2-amino-4-hydroxy-6-hydroxymethyldihydropteridine diphosphokinase (EC 2.7.6.3); dihydroneopterin aldolase (EC 4.1.2.25). Genes: BSR29_05700 (A0A1Q5PLN9)
  6-hydroxymethyl-7,8-dihydropterin + ATP = (7,8-dihydropterin-6-yl)methyl diphosphate + AMP + H(+) [RHEA:11412]
  7,8-dihydroneopterin = 6-hydroxymethyl-7,8-dihydropterin + glycolaldehyde [RHEA:10540]

Not placed at a step:
Other members. Genes: BSR29_02550 (A0A1Q5PR14)
